One subsystem of model_violacein_o2 (27410/group-assignment-2021-group_1_vibrio_natriegens_2021), a genome-scale metabolic model of Vibrio natriegens NBRC 15636 = ATCC 14048 = DSM 759: 22 reactions and 29 genes.
The model file names no subsystems; reactions are grouped by the subsystem or pathway that their identifiers have in BiGG, VMH, KEGG or MetaCyc, so a group may be only a fragment of its pathway.

- D-Erythrose 4-phosphate + H2O + Phosphoenolpyruvate → 2-Dehydro-3-deoxy-D-arabino-heptonate 7-phosphate + Phosphate in the cytosol. 3-deoxy-D-arabino-heptulosonate 7-phosphate synthetase (EC 2.5.1.54), encoded by WP_014233807.1 or WP_020333311.1 or WP_020335936.1.
- 2-Dehydro-3-deoxy-D-arabino-heptonate 7-phosphate → 3-Dehydroquinate + Phosphate in the cytosol. 3-dehydroquinate synthase (EC 4.2.3.4), encoded by WP_020334612.1.
- 3-Dehydroquinate → 3-Dehydroshikimate + H2O in the cytosol. 3-dehydroquinate dehydratase, irreversible (EC 4.2.1.10), encoded by WP_014233259.1 or WP_020334239.1.
- 3-Dehydroshikimate + H+ + NADPH ⇌ NADP+ + Shikimate in the cytosol. Shikimate dehydrogenase (EC 1.1.1.282), encoded by WP_020333538.1 or WP_020334240.1.
- ATP + Shikimate → ADP + H+ + Shikimate 5-phosphate in the cytosol. Shikimate kinase (EC 2.7.1.71), encoded by WP_014233147.1.
- Phosphoenolpyruvate + Shikimate 5-phosphate ⇌ 5-O-(1-Carboxyvinyl)-3-phosphoshikimate + Phosphate in the cytosol. 3-phosphoshikimate 1-carboxyvinyltransferase (EC 2.5.1.19), encoded by WP_014231325.1.
- 5-O-(1-Carboxyvinyl)-3-phosphoshikimate → Chorismate + Phosphate in the cytosol. Chorismate synthase (EC 4.2.3.5), encoded by WP_014232622.1.
- Chorismate + L-Glutamine → Anthranilate + L-Glutamate + H+ + Pyruvate in the cytosol. Anthranilate synthase (EC 4.1.3.27), encoded by WP_014233193.1 or WP_020334221.1 or WP_020335571.1 or (WP_020335570.1 and WP_020335571.1).
- Anthranilate + 5-Phospho-alpha-D-ribose 1-diphosphate → Diphosphate + N-(5-Phospho-D-ribosyl)anthranilate in the cytosol. Anthranilate phosphoribosyltransferase (EC 2.4.2.18), encoded by WP_020334956.1 or WP_020335571.1.
- N-(5-Phospho-D-ribosyl)anthranilate → 1-(2-Carboxyphenylamino)-1-deoxy-D-ribulose 5-phosphate in the cytosol. Phosphoribosylanthranilate isomerase (irreversible) (EC 5.3.1.24), encoded by WP_020335572.1.
- 1-(2-Carboxyphenylamino)-1-deoxy-D-ribulose 5-phosphate + H+ → C'-(3-Indolyl)-glycerol 3-phosphate + CO2 + H2O in the cytosol. Indole-3-glycerol-phosphate synthase (EC 4.1.1.48), encoded by WP_020335572.1.
- C'-(3-Indolyl)-glycerol 3-phosphate + L-Serine → Glyceraldehyde 3-phosphate + H2O + L-Tryptophan in the cytosol. Tryptophan synthase (indoleglycerol phosphate) (EC 4.2.1.20), encoded by WP_020335269.1 or (WP_014232411.1 and WP_020335573.1).
- H2O + L-Tryptophan ⇌ Indole + Ammonium + Pyruvate in the cytosol. Tryptophanase (L-tryptophan) (EC 4.1.99.1), encoded by WP_020333497.1.
- Indole + L-Serine → H2O + L-Tryptophan in the cytosol. Tryptophan synthase (indole) (EC 4.2.1.20), encoded by WP_020335269.1 or (WP_014232411.1 and WP_020335573.1).
- C'-(3-Indolyl)-glycerol 3-phosphate → Glyceraldehyde 3-phosphate + Indole in the cytosol. Tryptophan synthase (indoleglycerol phosphate) (EC 4.2.1.20), encoded by WP_020335269.1 or (WP_014232411.1 and WP_020335573.1).
- 2-Oxoglutarate + L-Phenylalanine ⇌ L-Glutamate + Phenylpyruvate in the cytosol. Phenylalanine transaminase (EC 2.6.1.9), encoded by WP_014232358.1 or WP_020335346.1 or WP_024372629.1 or WP_024372863.1 or WP_031334744.1.
- 2-Oxoglutarate + L-Tyrosine ⇌ 3-(4-Hydroxyphenyl)pyruvate + L-Glutamate in the cytosol. Tyrosine transaminase (EC 2.6.1.1, 2.6.1.5, 2.6.1.57), encoded by WP_014232358.1 or WP_024372863.1 or WP_031334744.1.
- 3-(4-Hydroxyphenyl)pyruvate + CoA + Ferredoxin (oxidized form 4:2) ⇌ CO2 + H+ + 4 Hydroxyphenylacetyl CoA C29H42N7O18P3S + Ferredoxin (reduced form 4:2) in the cytosol. Indolepyruvate ferredoxin oxidoreductase (hydroxyphenylpyvurate), encoded by WP_014231265.1.
- CoA + Phenylpyruvate + Ferredoxin (oxidized form 4:2) ⇌ CO2 + H+ + Phenylacetyl-CoA + Ferredoxin (reduced form 4:2) in the cytosol. Indolepyruvate ferredoxin oxidoreductase (phenylpyvurate), encoded by WP_014231265.1.
- Chorismate → Prephenate in the cytosol. Chorismate mutase (EC 5.4.99.5), encoded by WP_014230880.1 or WP_020335942.1.
- NAD+ + Prephenate → 3-(4-Hydroxyphenyl)pyruvate + CO2 + NADH in the cytosol. Prephenate dehydrogenase (EC 1.3.1.12), encoded by WP_014230880.1.
- H+ + Prephenate → CO2 + H2O + Phenylpyruvate in the cytosol. Prephenate dehydratase (EC 4.2.1.91), encoded by WP_020335942.1.

Genes: WP_020334956.1, WP_020335571.1, WP_014233193.1, WP_020334221.1, WP_020335570.1, WP_014230880.1, WP_020335942.1, WP_014232622.1, WP_014233807.1, WP_020333311.1, WP_020335936.1, WP_020334612.1, WP_014233259.1, WP_020334239.1, WP_020335572.1, WP_014231265.1, WP_014232358.1, WP_020335346.1, WP_024372629.1, WP_024372863.1, WP_031334744.1, WP_014231325.1, WP_020333538.1, WP_020334240.1, WP_014233147.1, WP_020333497.1, WP_020335269.1, WP_014232411.1, WP_020335573.1

Subsystem: Tyrosine, Tryptophan, and Phenylalanine Metabolism